One subsystem of EMBL GEMs Alicyclobacillus acidoterrestris ATCC 49025, a genome-scale metabolic model of Alicyclobacillus acidoterrestris ATCC 49025: 21 reactions and 30 genes.
The model file names no subsystems; reactions are grouped by the subsystem or pathway that their identifiers have in BiGG, VMH, KEGG or MetaCyc, so a group may be only a fragment of its pathway.

reaction | equation | compartment | EC | gene rule | PMID
Alcohol dehydrogenase (ethanol, NADP) | Ethanol + NADP+ ⇌ Acetaldehyde + H+ + NADPH | cytosol | 1.1.1.1, 1.1.1.184, 1.1.1.2 | WP_021295789.1 or WP_021297547.1 | -
Enolase | D-Glycerate 2-phosphate ⇌ H2O + Phosphoenolpyruvate | cytosol | 4.2.1.11 | WP_021296903.1 | -
Pyruvate kinase | ADP + H+ + Phosphoenolpyruvate → ATP + Pyruvate | cytosol | 2.7.1.40 | WP_021295921.1 or WP_021296223.1 | -
L-lactate dehydrogenase | L-Lactate + NAD+ ⇌ H+ + NADH + Pyruvate | cytosol | 1.1.1.27 | WP_031217674.1 | -
Pyruvate dehydrogenase | CoA + NAD+ + Pyruvate → Acetyl-CoA + CO2 + NADH | cytosol | 2.3.1.12 | (WP_021297872.1 and WP_021297873.1 and WP_021297874.1) or (WP_021297872.1 and WP_021297873.1 and WP_021297874.1 and WP_021297875.1) | -
Glycine-cleavage complex | NAD+ + Dihydrolipolprotein → H+ + NADH + Lipoylprotein | cytosol | 1.8.1.4 | WP_021297872.1 | -
Phosphoglycerate mutase | D-Glycerate 2-phosphate ⇌ 3-Phospho-D-glycerate | cytosol | 5.4.2.12 | WP_021295684.1 or WP_021297744.1 or WP_081654046.1 | -
Phosphoglycerate kinase | 3-Phospho-D-glycerate + ATP ⇌ 3-Phospho-D-glyceroyl phosphate + ADP | cytosol | 2.7.2.3 | WP_021296906.1 | -
Glyceraldehyde-3-phosphate dehydrogenase | Glyceraldehyde 3-phosphate + NAD+ + Phosphate ⇌ 3-Phospho-D-glyceroyl phosphate + H+ + NADH | cytosol | 1.2.1.59 | WP_021297036.1 | -
Glyceraldehyde-3-phosphate dehydrogenase (NAD(P)+) (phosphorylating) | 3-Phospho-D-glyceroyl phosphate + H+ + NADPH → Glyceraldehyde 3-phosphate + NADP+ + Phosphate | cytosol | 1.2.1.59 | WP_021298238.1 | -
Fructose 6-phosphate aldolase | D-Fructose 6-phosphate ⇌ Dihydroxyacetone + Glyceraldehyde 3-phosphate | cytosol | 4.1.2 | - | -
Fructose-bisphosphate aldolase | D-Fructose 1,6-bisphosphate ⇌ Dihydroxyacetone phosphate + Glyceraldehyde 3-phosphate | cytosol | 4.1.2.13 | WP_021298506.1 or WP_031217710.1 | -
Triose-phosphate isomerase | Dihydroxyacetone phosphate ⇌ Glyceraldehyde 3-phosphate | cytosol | 5.3.1.1 | WP_021296906.1 or WP_040441381.1 | -
Fructose-bisphosphatase | D-Fructose 1,6-bisphosphate + H2O → D-Fructose 6-phosphate + Phosphate | cytosol | 3.1.3.11 | WP_021297535.1 or WP_021297624.1 | -
Phosphofructokinase | ATP + D-Fructose 6-phosphate → ADP + D-Fructose 1,6-bisphosphate + H+ | cytosol | 2.7.1.11 | WP_021295788.1 or WP_031219293.1 | -
Glucose-6-phosphate isomerase | D-Glucose 6-phosphate ⇌ D-Fructose 6-phosphate | cytosol | 5.3.1.9 | WP_021295168.1 | -
Glucose-6-phosphate phosphatase | D-Glucose 6-phosphate + H2O → D-Glucose + Phosphate | cytosol | 3.1.3.9 | WP_021295178.1 or WP_031219194.1 | -
Hexokinase (D-glucose:ATP) | ATP + D-Glucose → ADP + D-Glucose 6-phosphate + H+ | cytosol | 2.7.1.2 | WP_031217633.1 or WP_081654293.1 | -
Glycogen phosphorylase | Glycogen + Phosphate → D-Glucose 1-phosphate | cytosol | - | - | -
Glucose-1-phosphate adenylyltransferase | ATP + D-Glucose 1-phosphate + H+ → ADPglucose + Diphosphate | cytosol | 2.7.7.27 | WP_021298455.1 | -
Glycogen synthase (ADPGlc) | ADPglucose → ADP + Glycogen + H+ | cytosol | 2.4.1.21 | WP_021296764.1 | -

Genes: WP_021295789.1, WP_021297547.1, WP_021296903.1, WP_021298506.1, WP_031217710.1, WP_021297535.1, WP_021297624.1, WP_021295178.1, WP_031219194.1, WP_021297036.1, WP_021298238.1, WP_021297872.1, WP_021296764.1, WP_021298455.1, WP_031217633.1, WP_081654293.1, WP_031217674.1, WP_021297873.1, WP_021297874.1, WP_021297875.1, WP_021295788.1, WP_031219293.1, WP_021295168.1, WP_021296906.1, WP_021295684.1, WP_021297744.1, WP_081654046.1, WP_021295921.1, WP_021296223.1, WP_040441381.1

Subsystem: Glycolysis / Gluconeogenesis